A KEGG organism pathway
Organism: Conchiformibius steedae (Prokaryotes > Bacteria > Betaproteobacteria > Conchiformibius)
Projected from a reference pathway through KEGG orthologs, so not all of it need apply to this organism.
Only part of this genome's gene assignments is listed here.

Genes
H3L98_05560: peptidyl-prolyl cis-trans isomerase [K03767; EC 5.2.1.8]

This pathway is Viral life cycle - HIV-1 - Conchiformibius steedae.
KEGG pathway cste03250
Class: Genetic Information Processing > Information processing in viruses
